Organism: Aspergillus aculeatus ATCC 16872. Proteins placed by automatic annotation (unreviewed entries).

Other members. Genes: ASPACDRAFT_117584 (A0A1L9WXU4)

Pathway: ergosterol biosynthesis (steroid metabolism) in Aspergillus aculeatus ATCC 16872.
